Organism: Musa acuminata
Source: MapMan bin assignment (PLAZA 5.0)

Genes assigned to this bin (2):
- Ma05_g19120
- Ma02_g01090

MapMan bin: Protein biosynthesis > organelle machinery > plastidial ribosome > small ribosomal subunit proteome > component psPSRP3
Identifier: 17.7.2.2.23
Parent bin: Protein biosynthesis > organelle machinery > plastidial ribosome > small ribosomal subunit proteome
